Organism: Lachnoclostridium phytofermentans ISDg, genome GCF_000018685.1 (Clostridia); 3 of 4 orthologous groups of one pathway present.

- ProB, Glutamate 5-kinase (COG0263; EC 2.7.2.11): CPHY_RS13430 (WP_012200616.1, 282 aa)
- ProA, Gamma-glutamyl phosphate reductase (COG0014; EC 1.2.1.41): CPHY_RS13415 (WP_012200613.1, 415 aa)
- ProC, Pyrroline-5-carboxylate reductase (COG0345; EC 1.5.1.2): CPHY_RS15080 (WP_012200923.1, 265 aa), CPHY_RS16340 (WP_012201157.1, 265 aa)
Not found in this genome: OCDMu (COG2423)

Pathway or system: Proline biosynthesis.
